Iron-sulfur cluster biosynthesis in Aspergillus fischeri NRRL 181

Class: Cofactor biosynthesis. Proteins placed by automatic annotation (unreviewed entries).

Other members. Genes: NFIA_109460 (A1CXV0)
